Fatty acid beta-oxidation in Hahella chejuensis KCTC 2396

Class: Lipid metabolism. Proteins placed by automatic annotation (unreviewed entries).

Member: long-chain-acyl-CoA dehydrogenase (EC 1.3.8.8); medium-chain acyl-CoA dehydrogenase (EC 1.3.8.7). Genes: HCH_04437 (Q2SDY3)
  a long-chain 2,3-saturated fatty acyl-CoA + oxidized [electron-transfer flavoprotein] + H(+) = a long-chain (2E)-enoyl-CoA + reduced [electron-transfer flavoprotein] [RHEA:17721]
  a medium-chain 2,3-saturated fatty acyl-CoA + oxidized [electron-transfer flavoprotein] + H(+) = a medium-chain (2E)-enoyl-CoA + reduced [electron-transfer flavoprotein] [RHEA:14477]
Member: 3-hydroxyacyl-CoA dehydrogenase (EC 1.1.1.35). Genes: HCH_04756 (Q2SD22), HCH_03409 (Q2SGR6), fadB (HCH_02185, Q2SK11)
  a (3S)-3-hydroxyacyl-CoA + NAD(+) = a 3-oxoacyl-CoA + NADH + H(+) [RHEA:22432]
Other members. Genes: HCH_01668 (Q2SLF3)
